# Carbohydrate-Binding Module family CBM95

CAZy family.
Activities in Family: pectic rhamnogalacturonan-I binding
Note: Created after Prabhakar et al. 2023 [PMID=36849618] who demonstrated the pectic rhamnogalacturonan-I binding properties of the CBM95 module in PtGalS1 protein of Populus trichocarpa. N-terminal modules of galactan synthases involved in pectic galactan side-chain addition.